A KEGG organism pathway
Organism: Anomalospiza imberbis (cuckoo-finch) (Eukaryotes > Animals > Birds > Passeriformes)
Projected from a reference pathway through KEGG orthologs, so not all of it need apply to this organism.
Only part of this genome's gene assignments is listed here.

[Reaction sequence 1]
1. Carbamoyl phosphate + L-Ornithine => L-Citrulline. Carbamoyl phosphate + L-Ornithine <=> Orthophosphate + L-Citrulline (R01398, EC 2.1.3.3). Catalysed by ornithine carbamoyltransferase: OTC (137468250).
2. L-Citrulline + L-Aspartate => N-(L-Arginino)succinate. ATP + L-Citrulline + L-Aspartate <=> AMP + Diphosphate + N-(L-Arginino)succinate (R01954, EC 6.3.4.5). Catalysed by argininosuccinate synthase: ASS1 (137486184).
3. N-(L-Arginino)succinate => L-Arginine + Fumarate. N-(L-Arginino)succinate <=> Fumarate + L-Arginine (R01086, EC 4.3.2.1). Catalysed by argininosuccinate lyase: 137485706, 137485708.

[Reaction sequence 2 (genes listed for only part of it)]
1. Ammonia => L-Glutamine. ATP + L-Glutamate + Ammonia <=> ADP + Orthophosphate + L-Glutamine (R00253, EC 6.3.1.2). Catalysed by glutamine synthetase: GLUL (137479101), 137486321.
2. L-Glutamine => Carbamoyl phosphate. 2 ATP + L-Glutamine + HCO3- + H2O <=> 2 ADP + Orthophosphate + L-Glutamate + Carbamoyl phosphate (R00575, EC 6.3.5.5). Catalysed by carbamoyl-phosphate synthase / aspartate carbamoyltransferase / dihydroorotase: CAD (137470069).
3. Carbamoyl phosphate => L-Citrulline. Reaction R01398 (OTC), as in step 1 of reaction sequence 1.
4. L-Citrulline => N-(L-Arginino)succinate. Reaction R01954 (ASS1), as in step 2 of reaction sequence 1.
5. N-(L-Arginino)succinate => L-Arginine. Reaction R01086 (137485706, 137485708), as in step 3 of reaction sequence 1.
6. L-Arginine => CO2 + Ammonia. Reaction R13308.

[Further reactions]
N-Acetylornithine => L-Ornithine. N-Acetylornithine + H2O <=> Acetate + L-Ornithine (R00669, EC 3.5.1.14). Catalysed by aminoacylase: ACY1 (137480590).
L-Arginine => L-Ornithine + Urea. L-Arginine + H2O <=> L-Ornithine + Urea (R00551, EC 3.5.3.1). Catalysed by arginase: ARG2 (137475654).
L-Glutamate <=> Ammonia. L-Glutamate + NAD+ + H2O <=> 2-Oxoglutarate + Ammonia + NADH + H+ (R00243, EC 1.4.1.3). Catalysed by glutamate dehydrogenase (NAD(P)+): GLUD1 (137477886).
L-Glutamate <=> Ammonia. L-Glutamate + NADP+ + H2O <=> 2-Oxoglutarate + Ammonia + NADPH + H+ (R00248, EC 1.4.1.3). Catalysed by glutamate dehydrogenase (NAD(P)+): GLUD1.
L-Arginine <=> L-Citrulline. 2 L-Arginine + 4 Oxygen + 3 NADPH + 3 H+ <=> 2 Nitric oxide + 2 L-Citrulline + 3 NADP+ + 4 H2O (R00557, EC 1.14.13.39). Catalysed by nitric-oxide synthase, brain: NOS1 (137484926); nitric-oxide synthase, inducible: NOS2 (137485919).
L-Glutamine => Ammonia. L-Glutamine + H2O <=> L-Glutamate + Ammonia (R00256, EC 3.5.1.2, 6.3.5.5). Catalysed by glutaminase: GLS (137477381); carbamoyl-phosphate synthase / aspartate carbamoyltransferase / dihydroorotase: CAD.
2-Oxoglutarate => L-Glutamate. L-Alanine + 2-Oxoglutarate <=> Pyruvate + L-Glutamate (R00258, EC 2.6.1.2). Catalysed by alanine transaminase: GPT2 (137481116).
2-Oxoglutarate => L-Glutamate. L-Aspartate + 2-Oxoglutarate <=> Oxaloacetate + L-Glutamate (R00355, EC 2.6.1.1). Catalysed by aspartate aminotransferase, mitochondrial: GOT2 (137481276).

The pathway described above: Arginine biosynthesis - Anomalospiza imberbis (cuckoo-finch)
KEGG pathway aib00220
Class: Metabolism > Amino acid metabolism

[Modules complete in this genome]
Arginine biosynthesis, ornithine => arginine (M00844)
